2770504.3 (emmamglass/ProbioticsAndWomensHealth): Glycerolipid metabolism
Organism: Gulosibacter hominis
4 reactions and 9 genes.
The model file names no subsystems; reactions are grouped by the subsystem or pathway that their identifiers have in BiGG, VMH, KEGG or MetaCyc, so a group may be only a fragment of its pathway.
Gene identifiers with a prefix, such as agy:ATC03_10630, appear to be sequence matches in KEGG and can belong to other species.

1. ATP:1,2-diacylglycerol 3-phosphotransferase (rxn06139_c), EC 2.7.1.107
   1,2-Diacyl-sn-glycerol + ATP ⇌ ADP + H+ + 1,2-diacyl-sn-glycerol 3-phosphate  (cytosol)
   Genes: agy:ATC03_10630 or apr:Apre_0330 or bcn:Bcen_1660

2. Monoacylglycerol Acylhydrolase (rxn15667_c), EC 3.1.1.23, 3.1.1.79
   Glyceride + H2O ⇌ Carboxylic acid + H+ + Glycerol  (cytosol)
   Genes: spun:BFF78_06110

3. ATP:glycerol 3-phosphotransferase (rxn00615_c), EC 2.7.1.30
   ATP + Glycerol ⇌ ADP + H+ + Glycerol-3-phosphate  (cytosol)
   Genes: cart:PA27867_1726

4. Sn-Glycerol-3-Phosphate Phosphohydrolase (rxn00610_c), EC 3.1.3.21
   Glycerol-3-phosphate + H2O → Glycerol + Phosphate  (cytosol)
   Genes: bamc:U471_05410 or vpn:A21D_00453 or gpo:GPOL_c25970 or lxy:O159_26430